Organism: Salvia bowleyana
Source: MapMan bin assignment (PLAZA 5.0)

Genes assigned to this bin (3):
- SalBow8G1788
- SalBow6G6525
- SalBow8G1649

MapMan bin: Cellular respiration > glycolysis > cytosolic glycolysis > phosphoglycerate mutase
Identifier: 2.1.1.6
Parent bin: Cellular respiration > glycolysis > cytosolic glycolysis
